UDP-N-acetyl-alpha-D-glucosamine biosynthesis in Chaetops frenatus

Class: Nucleotide-sugar biosynthesis. Proteins placed by automatic annotation (unreviewed entries).

Sub-pathway: N-acetyl-alpha-D-glucosamine 1-phosphate from alpha-D-glucosamine 6-phosphate (route I)
Step 1 of 2: glucosamine-phosphate N-acetyltransferase (EC 2.3.1.4). Genes: Gnpnat1 (CHAFRE_R06177, A0A7L3EB00)
  D-glucosamine 6-phosphate + acetyl-CoA = N-acetyl-D-glucosamine 6-phosphate + CoA + H(+) [RHEA:10292]
Step 2 of 2: phosphoacetylglucosamine mutase (EC 5.4.2.3). Genes: Pgm3 (CHAFRE_R12338, A0A7L3E4H3)
  N-acetyl-alpha-D-glucosamine 1-phosphate = N-acetyl-D-glucosamine 6-phosphate [RHEA:23804]

Sub-pathway: alpha-D-glucosamine 6-phosphate from D-fructose 6-phosphate
Step 1 of 1: glutamine--fructose-6-phosphate transaminase (isomerizing) (EC 2.6.1.16). Genes: Gfpt1 (CHAFRE_R03530, A0A7L3EFG0)
  D-fructose 6-phosphate + L-glutamine = D-glucosamine 6-phosphate + L-glutamate [RHEA:13237]
